A KEGG organism pathway
Organism: Brevibacterium aurantiacum (Prokaryotes > Bacteria > Actinomycetota > Brevibacterium)
Genes are placed on KEGG's reference pathway by orthology. The organism may not use every step.

## Reactions
- (6Z,9Z,12Z,15Z,18Z,21Z)-Tetracosahexaenoyl-CoA => (2E,6Z,9Z,12Z,15Z,18Z,21Z)-Tetracosaheptaenoyl-CoA. (6Z,9Z,12Z,15Z,18Z,21Z)-Tetracosahexaenoyl-CoA + Oxygen <=> (2E,6Z,9Z,12Z,15Z,18Z,21Z)-Tetracosaheptaenoyl-CoA + Hydrogen peroxide (R07934, EC 1.3.3.6). Catalysed by acyl-CoA oxidase: BLSMQ_2105.
- (6Z,9Z,12Z,15Z,18Z)-Tetracosapentaenoyl-CoA => (2E,6Z,9Z,12Z,15Z,18Z)-Tetracosahexaenoyl-CoA. (6Z,9Z,12Z,15Z,18Z)-Tetracosapentaenoyl-CoA + Oxygen <=> (2E,6Z,9Z,12Z,15Z,18Z)-Tetracosahexaenoyl-CoA + Hydrogen peroxide (R07950, EC 1.3.3.6). Catalysed by acyl-CoA oxidase: BLSMQ_2105.
- Palmitoyl-CoA => Hexadecanoic acid. Palmitoyl-CoA + H2O <=> CoA + Hexadecanoic acid (R01274, EC 3.1.2.20). Catalysed by acyl-CoA thioesterase II: BLSMQ_1778.

Name of this pathway: Biosynthesis of unsaturated fatty acids - Brevibacterium aurantiacum
KEGG pathway blin01040
Class: Metabolism > Lipid metabolism
